# Glycolysis / Gluconeogenesis - Acidithiobacillus caldus ATCC 51756
KEGG pathway acz00010
Organism: Acidithiobacillus caldus ATCC 51756 (Prokaryotes > Bacteria > other Pseudomonadota > Acidithiobacillus)
Genes are placed on KEGG's reference pathway by orthology. The organism may not use every step.
Class: Metabolism > Carbohydrate metabolism

Glycolysis is the process of converting glucose into pyruvate and generating small amounts of ATP (energy) and NADH (reducing power). It is a central pathway that produces important precursor metabolites: six-carbon compounds of glucose-6P and fructose-6P and three-carbon compounds of glycerone-P, glyceraldehyde-3P, glycerate-3P, phosphoenolpyruvate, and pyruvate. Acetyl-CoA, another important precursor metabolite, is produced by oxidative decarboxylation of pyruvate. When the enzyme genes of this pathway are examined in completely sequenced genomes, the reaction steps of three-carbon compounds from glycerone-P to pyruvate form a conserved core module, which is found in almost all organisms and which sometimes contains operon structures in bacterial genomes. Gluconeogenesis is a synthesis pathway of glucose from noncarbohydrate precursors. It is essentially a reversal of glycolysis with minor variations of alternative paths.

Glycolysis (Embden-Meyerhof pathway), glucose => pyruvate (module M00001, complete in this genome)
1. alpha-D-Glucose => alpha-D-Glucose 6-phosphate. ATP + alpha-D-Glucose <=> ADP + alpha-D-Glucose 6-phosphate (R01786, EC 2.7.1.2). Catalysed by glucokinase: Acaty_c0543.
2. alpha-D-Glucose 6-phosphate <=> D-Fructose 6-phosphate (R13199, EC 5.3.1.9). Catalysed by glucose-6-phosphate isomerase: Acaty_c0475.
3. D-Fructose 6-phosphate => D-Fructose 1,6-bisphosphate. ATP + D-Fructose 6-phosphate <=> ADP + D-Fructose 1,6-bisphosphate (R00756, EC 2.7.1.11). Catalysed by 6-phosphofructokinase 2: Acaty_c1301.
4. D-Fructose 1,6-bisphosphate <=> Glycerone phosphate + D-Glyceraldehyde 3-phosphate (R01068, EC 4.1.2.13). Catalysed by fructose-bisphosphate aldolase, class II: Acaty_c0071; fructose-bisphosphate aldolase / 6-deoxy-5-ketofructose 1-phosphate synthase: Acaty_c1299.
5. Glycerone phosphate <=> D-Glyceraldehyde 3-phosphate. D-Glyceraldehyde 3-phosphate <=> Glycerone phosphate (R01015, EC 5.3.1.1). Catalysed by triosephosphate isomerase (TIM): Acaty_c2379.
6. D-Glyceraldehyde 3-phosphate <=> 3-Phospho-D-glyceroyl phosphate. D-Glyceraldehyde 3-phosphate + Orthophosphate + NAD+ <=> 3-Phospho-D-glyceroyl phosphate + NADH + H+ (R01061, EC 1.2.1.12). Catalysed by glyceraldehyde 3-phosphate dehydrogenase (phosphorylating): Acaty_c0067.
7. 3-Phospho-D-glyceroyl phosphate <=> 3-Phospho-D-glycerate. ATP + 3-Phospho-D-glycerate <=> ADP + 3-Phospho-D-glyceroyl phosphate (R01512, EC 2.7.2.3). Catalysed by phosphoglycerate kinase: Acaty_c0068.
8. 3-Phospho-D-glycerate <=> 2-Phospho-D-glycerate. 2-Phospho-D-glycerate <=> 3-Phospho-D-glycerate (R01518, EC 5.4.2.12). Catalysed by 2,3-bisphosphoglycerate-independent phosphoglycerate mutase: Acaty_c1093, Acaty_c2515.
9. 2-Phospho-D-glycerate <=> Phosphoenolpyruvate. 2-Phospho-D-glycerate <=> Phosphoenolpyruvate + H2O (R00658, EC 4.2.1.11). Catalysed by enolase 1/2/3: Acaty_c1656.
10. Phosphoenolpyruvate => Pyruvate. ATP + Pyruvate <=> ADP + Phosphoenolpyruvate (R00200, EC 2.7.1.40). Catalysed by pyruvate kinase: Acaty_c0069, Acaty_c1298, Acaty_c2410.

Pyruvate oxidation, pyruvate => acetyl-CoA (module M00307, complete in this genome)
1. Pyruvate + Thiamin diphosphate => 2-(alpha-Hydroxyethyl)thiamine diphosphate. Pyruvate + Thiamin diphosphate <=> 2-(alpha-Hydroxyethyl)thiamine diphosphate + CO2 (R00014, EC 1.2.4.1). Catalysed by pyruvate dehydrogenase E1 component subunit alpha: Acaty_c0308, Acaty_c1091; pyruvate dehydrogenase E1 component subunit beta: Acaty_c0307, Acaty_c1090.
2. 2-(alpha-Hydroxyethyl)thiamine diphosphate + Enzyme N6-(lipoyl)lysine <=> [Dihydrolipoyllysine-residue acetyltransferase] S-acetyldihydrolipoyllysine + Thiamin diphosphate (R03270, EC 1.2.4.1). Catalysed by pyruvate dehydrogenase E1 component subunit alpha: Acaty_c0308, Acaty_c1091; pyruvate dehydrogenase E1 component subunit beta: Acaty_c0307, Acaty_c1090.
3. [Dihydrolipoyllysine-residue acetyltransferase] S-acetyldihydrolipoyllysine <=> Acetyl-CoA + Enzyme N6-(dihydrolipoyl)lysine. Acetyl-CoA + Enzyme N6-(dihydrolipoyl)lysine <=> CoA + [Dihydrolipoyllysine-residue acetyltransferase] S-acetyldihydrolipoyllysine (R02569, EC 2.3.1.12). Catalysed by pyruvate dehydrogenase E2 component (dihydrolipoyllysine-residue acetyltransferase): Acaty_c1089.
Alternative to steps 1-3: Pyruvate => Acetyl-CoA. Pyruvate + CoA + NAD+ <=> Acetyl-CoA + CO2 + NADH + H+ (R00209, EC 1.2.1.104). Catalysed by pyruvate dehydrogenase E1 component subunit alpha: Acaty_c0308, Acaty_c1091; pyruvate dehydrogenase E1 component subunit beta: Acaty_c0307, Acaty_c1090; dihydrolipoyl dehydrogenase: Acaty_c0306, Acaty_c0986, Acaty_c2119; pyruvate dehydrogenase E2 component (dihydrolipoyllysine-residue acetyltransferase): Acaty_c1089.
4. Enzyme N6-(dihydrolipoyl)lysine <=> Enzyme N6-(lipoyl)lysine. Enzyme N6-(dihydrolipoyl)lysine + NAD+ <=> Enzyme N6-(lipoyl)lysine + NADH + H+ (R07618, EC 1.8.1.4). Catalysed by dihydrolipoyl dehydrogenase: Acaty_c0306, Acaty_c0986, Acaty_c2119.

Further reactions
D-Fructose 1,6-bisphosphate => D-Fructose 6-phosphate. D-Fructose 1,6-bisphosphate + H2O <=> D-Fructose 6-phosphate + Orthophosphate (R00762, EC 3.1.3.11). Catalysed by fructose-1,6-bisphosphatase II: Acaty_c0065; fructose-1,6-bisphosphatase I: Acaty_c2716.
beta-D-Glucose => beta-D-Glucose 6-phosphate. ATP + beta-D-Glucose <=> ADP + beta-D-Glucose 6-phosphate (R01600, EC 2.7.1.2). Catalysed by glucokinase: Acaty_c0543.
alpha-D-Glucose 6-phosphate <=> beta-D-Glucose 6-phosphate (R02739, EC 5.3.1.9). Catalysed by glucose-6-phosphate isomerase: Acaty_c0475.
alpha-D-Glucose 6-phosphate <=> beta-D-Fructose 6-phosphate (R02740, EC 5.3.1.9). Catalysed by glucose-6-phosphate isomerase: Acaty_c0475.
Pyruvate <=> Phosphoenolpyruvate. ATP + Pyruvate + H2O <=> AMP + Phosphoenolpyruvate + Orthophosphate (R00199, EC 2.7.9.2). Catalysed by pyruvate, water dikinase: Acaty_c1094.
Acetate => Acetyl-CoA. ATP + Acetate + CoA <=> AMP + Diphosphate + Acetyl-CoA (R00235, EC 6.2.1.1). Catalysed by acetyl-CoA synthetase: Acaty_c1296.
D-Glucose 1-phosphate <=> alpha-D-Glucose 6-phosphate (R00959, EC 5.4.2.2). Catalysed by phosphoglucomutase: Acaty_c0574.

Compounds on the reference map, across all species
Pyruvate; Acetyl-CoA; D-Glucose; Acetate; Oxaloacetate; Thiamin diphosphate; Phosphoenolpyruvate; Acetaldehyde; D-Fructose 6-phosphate; D-Glucose 1-phosphate; Glycerone phosphate; D-Glyceraldehyde 3-phosphate; (S)-Lactate; 3-Phospho-D-glycerate; beta-D-Glucose; 3-Phospho-D-glyceroyl phosphate; alpha-D-Glucose; D-Fructose 1,6-bisphosphate; Ethanol; 2-Phospho-D-glycerate; alpha-D-Glucose 6-phosphate; 2,3-Bisphospho-D-glycerate; beta-D-Glucose 6-phosphate; Salicin; 2-(alpha-Hydroxyethyl)thiamine diphosphate; Arbutin; Arbutin 6-phosphate; Salicin 6-phosphate; Enzyme N6-(lipoyl)lysine; Enzyme N6-(dihydrolipoyl)lysine; [Dihydrolipoyllysine-residue acetyltransferase] S-acetyldihydrolipoyllysine

Modules complete in this genome
Glycolysis, core module involving three-carbon compounds (M00002)
Glycolysis (Embden-Meyerhof pathway), glucose => pyruvate (M00001)
Pyruvate oxidation, pyruvate => acetyl-CoA (M00307)

Related pathways
Citrate cycle (TCA cycle); Pentose phosphate pathway; Starch and sucrose metabolism; Pyruvate metabolism; Propanoate metabolism; Carbon fixation by Calvin cycle
